A KEGG organism pathway
Organism: Streptococcus constellatus subsp. pharyngis C232 (Prokaryotes > Bacteria > Bacilli > Streptococcus)
The steps and any description are KEGG's general ones. This genome's genes are matched to them by orthology.

Reaction sequence 1 (genes listed for only part of it)
1) D-Glucose 1-phosphate => UDP-glucose. UTP + D-Glucose 1-phosphate <=> Diphosphate + UDP-glucose (R00289, EC 2.7.7.9). Catalysed by UTP--glucose-1-phosphate uridylyltransferase: galU (SCRE_1707).
2) UDP-glucose => Amylose. Reaction R00292. No gene is listed for this step.
3) From the substrate of step 1: D-Glucose 1-phosphate => ADP-glucose. ATP + D-Glucose 1-phosphate <=> Diphosphate + ADP-glucose (R00948, EC 2.7.7.27). Catalysed by glucose-1-phosphate adenylyltransferase: glgC (SCRE_0638), glgD (SCRE_0639).
4) ADP-glucose => Amylose. ADP-glucose + Amylose <=> ADP + Amylose (R02421, EC 2.4.1.21). Catalysed by starch synthase: glgA (SCRE_0640).
5) Amylose <=> Starch (R02110, EC 2.4.1.18). Catalysed by 1,4-alpha-glucan branching enzyme: glgB (SCRE_0637).

Reaction sequence 2
1) Starch => D-Glucose 1-phosphate. Starch + Orthophosphate <=> Amylose + D-Glucose 1-phosphate (R02111, EC 2.4.1.1). Catalysed by glycogen phosphorylase: glgP (SCRE_0641), SCRE_1813; 4-alpha-glucanotransferase: malQ (SCRE_1814); pullulanase: pulA (SCRE_0809), pulA1 (SCRE_1820).
2) D-Glucose 1-phosphate <=> D-Glucose 6-phosphate (R08639, EC 5.4.2.2). Catalysed by phosphoglucomutase: SCRE_0662, pgm (SCRE_0726).

Further reactions
D-Glucose => D-Glucose 6-phosphate. ATP + D-Glucose <=> ADP + D-Glucose 6-phosphate (R00299, EC 2.7.1.2). Catalysed by glucokinase: glcK (SCRE_0958).
D-Glucose 6-phosphate <=> D-Fructose 6-phosphate (R00771, EC 5.3.1.9). Catalysed by glucose-6-phosphate isomerase: pgi (SCRE_0149).
alpha,alpha'-Trehalose 6-phosphate => D-Glucose + D-Glucose 6-phosphate. H2O + alpha,alpha'-Trehalose 6-phosphate <=> D-Glucose + D-Glucose 6-phosphate (R00837, EC 3.2.1.93). Catalysed by trehalose-6-phosphate hydrolase: treA (SCRE_0484).
Cellobiose => 6-Phospho-beta-D-glucosyl-(1,4)-D-glucose. Protein N(pi)-phospho-L-histidine + Cellobiose <=> Protein histidine + 6-Phospho-beta-D-glucosyl-(1,4)-D-glucose (R11172, EC 2.7.1.205). Catalysed by cellobiose PTS system EIIA component: SCRE_0250, celC1 (SCRE_0589), SCRE_1321, celC (SCRE_1546); cellobiose PTS system EIIB component: SCRE_0249, SCRE_1320, celB (SCRE_1547); cellobiose PTS system EIIC component: SCRE_0247, celD (SCRE_0591), SCRE_0755, SCRE_1319, SCRE_1544.
6-Phospho-beta-D-glucosyl-(1,4)-D-glucose => D-Glucose 6-phosphate + D-Glucose. 6-Phospho-beta-D-glucosyl-(1,4)-D-glucose + H2O <=> D-Glucose + D-Glucose 6-phosphate (R00839, EC 3.2.1.86). Catalysed by 6-phospho-beta-glucosidase: SCRE_0255, celA (SCRE_0585).
Starch <=> Dextrin + Maltose (R02112, EC 3.2.1.1). Catalysed by alpha-amylase: amy (SCRE_0938).
Maltose => Maltose 6'-phosphate. Protein N(pi)-phospho-L-histidine + Maltose <=> Protein histidine + Maltose 6'-phosphate (R04111, EC 2.7.1.208). Catalysed by maltose/glucose PTS system EIICB component: SCRE_1771; maltose PTS system EIICB or EIICBA component: SCRE_1472.
Maltose 6'-phosphate => Maltose. Maltose 6'-phosphate + H2O <=> Maltose + Orthophosphate (R10486, EC 3.1.3.90). Catalysed by maltose 6'-phosphate phosphatase: SCRE_1471.
Maltose => D-Glucose + Amylose. Amylose + n D-Glucose <=> n Maltose (R05196, EC 2.4.1.25). Catalysed by 4-alpha-glucanotransferase: malQ.
Maltodextrin => Maltose. Maltodextrin + H2O <=> Maltose (R11262, EC 3.2.1.1). Catalysed by alpha-amylase: amy.
Sucrose => D-Glucose + D-Fructose. Sucrose + H2O <=> D-Fructose + D-Glucose (R00801, EC 3.2.1.26). Catalysed by beta-fructofuranosidase: scrB (SCRE_1555).
D-Fructose => D-Fructose 6-phosphate. ATP + D-Fructose <=> ADP + D-Fructose 6-phosphate (R00760, EC 2.7.1.4). Catalysed by fructokinase: scrK (SCRE_1553).
Sucrose => Sucrose 6-phosphate. Sucrose + Protein N(pi)-phospho-L-histidine <=> Sucrose 6-phosphate + Protein histidine (R00811, EC 2.7.1.211). Catalysed by sucrose PTS system EIIBCA or EIIBC component: scrA (SCRE_1554).
Sucrose 6-phosphate => D-Fructose + D-Glucose 6-phosphate. Sucrose 6-phosphate + H2O <=> D-Fructose + D-Glucose 6-phosphate (R03921, EC 3.2.1.26). Catalysed by beta-fructofuranosidase: scrB.

This pathway is Starch and sucrose metabolism - Streptococcus constellatus subsp. pharyngis C232.
KEGG pathway scon00500
Class: Metabolism > Carbohydrate metabolism

Modules complete in this genome
Glycogen degradation, glycogen => glucose-6P (M00855)
Glycogen biosynthesis, glucose-1P => glycogen/starch (M00854)
